# Biosynthesis of various antibiotics - Streptomyces xanthophaeus
KEGG pathway sxt00998
Organism: Streptomyces xanthophaeus (Prokaryotes > Bacteria > Actinomycetota > Streptomyces)
Derived from the reference map by orthology, which does not show that the pathway is active here.
Class: Metabolism > Biosynthesis of other secondary metabolites

## Bacilysin biosynthesis, prephenate => bacilysin (module M00787, partly present)
(1) Prephenate => 3-[(4R)-4-Hydroxycyclohexa-1,5-dien-1-yl]-2-oxopropanoate. Prephenate <=> 3-[(4R)-4-Hydroxycyclohexa-1,5-dien-1-yl]-2-oxopropanoate + CO2 (R10934, EC 4.1.1.100). Catalysed by prephenate decarboxylase: bacA (KPP03845_106161).
(2) 3-[(4R)-4-Hydroxycyclohexa-1,5-dien-1-yl]-2-oxopropanoate <=> 3-[(1E,4R)-4-Hydroxycyclohex-2-en-1-ylidene]-2-oxopropanoate (R11065, EC 5.3.3.19). Catalysed by 3-[(4R)-4-hydroxycyclohexa-1,5-dien-1-yl]-2-oxopropanoate isomerase: bacB (KPP03845_106162).
(3) 3-[(1E,4R)-4-Hydroxycyclohex-2-en-1-ylidene]-2-oxopropanoate => (3E)-3-[(1R,5R,6S)-5-Hydroxy-7-oxabicyclo[4.1.0]heptan-2-ylidene]-2-oxopropanoate. Reaction R11066. No gene is listed for this step.
(4) (3E)-3-[(1R,5R,6S)-5-Hydroxy-7-oxabicyclo[4.1.0]heptan-2-ylidene]-2-oxopropanoate => 3-[(1R,2S,5R,6S)-5-Hydroxy-7-oxabicyclo[4.1.0]heptan-2-yl]-2-oxopropanoate. (3E)-3-[(1R,5R,6S)-5-Hydroxy-7-oxabicyclo[4.1.0]heptan-2-ylidene]-2-oxopropanoate + NADH + H+ <=> 3-[(1R,2S,5R,6S)-5-Hydroxy-7-oxabicyclo[4.1.0]heptan-2-yl]-2-oxopropanoate + NAD+ (R11067). Catalysed by bacilysin biosynthesis oxidoreductase BacG: bacG (KPP03845_106163).
(5) 3-[(1R,2S,5R,6S)-5-Hydroxy-7-oxabicyclo[4.1.0]heptan-2-yl]-2-oxopropanoate => L-Dihydroanticapsin. Reaction R11068. No gene is listed for this step.
(6) L-Dihydroanticapsin => L-Anticapsin. L-Dihydroanticapsin + NAD+ <=> L-Anticapsin + NADH + H+ (R10917, EC 1.1.1.385). Catalysed by dihydroanticapsin dehydrogenase: bacC_1 (KPP03845_100609), bacC_4 (KPP03845_106164).
(7) L-Anticapsin => Bacilysin. Reaction R11064. No gene is listed for this step.

## Further reactions
Anthraniloyl-CoA => 2-Methylquinolin-4-ol. Anthraniloyl-CoA + 2 Malonyl-CoA <=> 2-Methylquinolin-4-ol + 3 CO2 + 3 CoA (R12049, EC 2.3.1.-). Catalysed by acyl carrier protein: KPP03845_107115, acpP_4 (KPP03845_107356), acpM_2 (KPP03845_107359), acpP_1 (KPP03845_100612), acpM_1 (KPP03845_102607), acpP_3 (KPP03845_106220).
L-Aspartate => (2S)-2-Nitrobutanedioate. L-Aspartate + 3 NADPH + 3 H+ + 3 Oxygen <=> (2S)-2-Nitrobutanedioate + 3 NADP+ + 4 H2O (R12907, EC 1.14.13.248). Catalysed by L-aspartate N-monooxygenase (nitrosuccinate-forming): KPP03845_300046, KPP03845_106227.
(2S)-2-Nitrobutanedioate => Nitrite. (2S)-2-Nitrobutanedioate <=> Fumarate + Nitrite (R12947, EC 4.3.99.5). Catalysed by nitrosuccinate lyase: pcaB (KPP03845_300045), pcaB (KPP03845_106228).
1-Deoxypentalenate => Pentalenate. 1-Deoxypentalenate + Reduced ferredoxin + Oxygen <=> Pentalenate + Oxidized ferredoxin + H2O (R10158, EC 1.14.15.11). Catalysed by pentalenic acid synthase: KPP03845_100983.
O-Phospho-L-serine => N-[(2S)-2-Amino-2-carboxyethyl]-L-glutamate. O-Phospho-L-serine + L-Glutamate <=> N-[(2S)-2-Amino-2-carboxyethyl]-L-glutamate + Orthophosphate (R11705, EC 2.5.1.140). Catalysed by N-(2-amino-2-carboxyethyl)-L-glutamate synthase: sbnA_2 (KPP03845_102819).
